# Folate transport and metabolism - Flavobacterium enshiense
KEGG pathway feh04981
Organism: Flavobacterium enshiense (Prokaryotes > Bacteria > Bacteroidota > Flavobacterium)
Genes are placed on KEGG's reference pathway by orthology. The organism may not use every step.
Class: Organismal Systems > Digestive system

[Genes]
* LZF87_02700: 5-formyltetrahydrofolate cyclo-ligase [K01934; EC 6.3.3.2]
* LZF87_05320: dihydrofolate reductase [K00287; EC 1.5.1.3]
* LZF87_12080: serine hydroxymethyltransferase [K00600; EC 2.1.2.1]
* LZF87_05335: thymidylate synthase [K00560; EC 2.1.1.45]
* metH (LZF87_05490): methionine synthase [K00548; EC 2.1.1.13]
